Purine metabolism in Acinetobacter geminorum
Subsystem of 2730922.3 (emmamglass/ProbioticsAndWomensHealth), a genome-scale metabolic model of Acinetobacter geminorum. It holds 83 reactions and 113 genes.
The model file names no subsystems; reactions are grouped by the subsystem or pathway that their identifiers have in BiGG, VMH, KEGG or MetaCyc, so a group may be only a fragment of its pathway.
Gene identifiers with a prefix, such as psyg:AK825_00690, appear to be sequence matches in KEGG and can belong to other species.

- H2O + ATP => ADP + Phosphate + H+ in the cytosol. 3.6.4.9-RXN (EC 3.6.1.15, 3.6.1.3, 3.6.1.5), encoded by psyg:AK825_00690 or masw:AM586_11890 or xau:Xaut_4589 or shd:SUTH_00835 or gps:C427_1952 or abaz:P795_11400 or hco:LOKO_01610 or aft:BBF96_01750.
- H2O + GTP => GMP + PPi + 2 H+ in the cytosol. GTP diphosphohydrolase (diphosphate-forming) (EC 3.6.1.19, 3.6.1.8), encoded by psyg:AK825_00690 or cst:CLOST_0588 or abn:AB57_0572 or hco:LOKO_01610.
- H2O + GMP <=> Guanosine + Phosphate in the cytosol. 5'-AMP nucleotidase (EC 3.1.3.5), encoded by bana:BARAN1_0251 or acc:BDGL_001902 or nmk:CHR53_23625 or pta:HPL003_13655 or acw:A0J50_07370 or pta:HPL003_15230 or alc:OTEC02_09455 or cyl:AA637_07780 or vma:VAB18032_03575.
- ATP + H+ + GMP <=> ADP + GDP in the cytosol. Guanylate Kinase (EC 2.7.4.8), encoded by acc:BDGL_002637 or abr:ABTJ_p2011.
- H2O + ATP => PPi + AMP + 2 H+ in the cytosol. ATP Pyrophosphatase (EC 3.6.1.8), encoded by psyg:AK825_00690 or hco:LOKO_01610.
- ATP => cAMP + PPi + H+ in the cytosol. Adenylate Cyclase, Nucleus (EC 4.6.1.1), encoded by let:O77CONTIG1_02215 or rpon:G3256_03585 or pser:ABRG53_0928 or oac:Oscil6304_3613 or fpf:DCC35_19885 or sulr:B649_05835 or bof:FQV39_14950 or arp:NIES39_E02730 or dfe:Dfer_0962 or mic:Mic7113_3895 or sok:D0B54_20820 or lbo:LBWT_16550 or oxy:HCG48_15465 or rhl:LPU83_pLPU83d0820 or rrs:RoseRS_2694 or lfs:HFV01_24045 or pser:ABRG53_0221 or meso:BSQ44_06400 or acw:A0J50_09360 or ter:Tery_3412.
- H2O + cAMP => AMP + H+ in the cytosol. Adenosine 3',5'-Phosphate 5'-Nucleotidohydrolase, Nucleus (EC 3.1.4.17, 3.1.4.53), encoded by aba:Acid345_4744 or acw:A0J50_16255 or put:PT7_3060 or ccoh:SAMEA4530647_0482.
- GTP => cGMP + PPi + H+ in the cytosol. Guanylate Cyclase, Nucleus (EC 4.6.1.1, 4.6.1.2), encoded by let:O77CONTIG1_02215 or rpon:G3256_03585 or pser:ABRG53_0928 or oac:Oscil6304_3613 or fpf:DCC35_19885 or sulr:B649_05835 or bof:FQV39_14950 or arp:NIES39_E02730 or dfe:Dfer_0962 or mic:Mic7113_3895 or sok:D0B54_20820 or lbo:LBWT_16550 or oxy:HCG48_15465 or rhl:LPU83_pLPU83d0820 or rrs:RoseRS_2694 or lfs:HFV01_24045 or pser:ABRG53_0221 or meso:BSQ44_06400 or acw:A0J50_09360 or ter:Tery_3412.
- APS + ATP => Sulfate + H+ + AppppA in the cytosol. APS:ATP adenylyltransferase (EC 2.7.7.53), encoded by cef:CE0265 or tgg:A3K92_00450.
- AppppA + H2O <=> 2 ADP in the cytosol. Bis(5'-Nucleosyl)-Tetraphosphatase (Symmetrical) (EC 3.6.1.41), encoded by acw:A0J50_02455.
- H2O + AppppA <=> ATP + AMP + H+ in the cytosol. P1,P4-Bis(5'-Adenosyl)-Tetraphosphate Adenylohydrolase (EC 3.6.1.17, 3.6.1.61), encoded by tos:Theos_0154 or pog:Pogu_2686.
- ATP + ADP => Phosphate + H+ + AppppA in the cytosol. ADP:ATP adenylyltransferase (EC 2.7.7.53), encoded by cef:CE0265 or tgg:A3K92_00450.
- ATP + GTP <=> Guanosine 5'-triphosphate,3'-diphosphate + AMP + 2 H+ in the cytosol. Gtp Diphosphokinase (EC 2.7.6.5), encoded by acc:BDGL_003486 or acc:BDGL_002640.
- H2O + Guanosine 5'-triphosphate,3'-diphosphate => Guanosine 3',5'-bis(diphosphate) + Phosphate + H+ in the cytosol. Guanosine-5'-Triphosphate,3'-Diphosphate Pyrophosphatase (EC 3.6.1.11, 3.6.1.40), encoded by tid:Thein_0147 or acc:BDGL_003514 or tav:G4V39_10830.
- H2O + Guanosine 3',5'-bis(diphosphate) => PPi + GDP in the cytosol. Guanosine-3',5'-bis(diphosphate) 3'-pyrophosphohydrolase (EC 3.1.7.2), encoded by teq:TEQUI_0172 or acc:BDGL_002640.
- (S)-(+)-allantoin + H2O => Allantoate + H+ in the cytosol. Allantoinase (EC 3.5.2.5), encoded by acc:BDGL_002819.
- H2O + Allantoate <=> Urea + Ureidoglycolate in the cytosol. Allantoate Amidinohydrolase (EC 3.5.3.4), encoded by acc:BDGL_002825.
- Ureidoglycolate <=> Glyoxalate + Urea in the cytosol. Ureidoglycolase (EC 4.3.2.3), encoded by acd:AOLE_00600.
- PPi + APS => ATP + Sulfate in the cytosol. Sulfate Adenylyltransferase (EC 2.7.7.4), encoded by arm:ART_2278 or met:M446_5479 or acb:A1S_1000 or ckl:CKL_1795 or alus:STSP2_00020 or mtea:DK419_27425 or sno:Snov_3279 or tpty:NCTC11468_00916 or star:G3545_22785 or nio:NITINOP_1277 or acw:A0J50_12430.
- GDP + trdrd <=> H2O + dGDP + trdox in the cytosol. 2'-Deoxyguanosine 5'-diphosphate:oxidized-thioredoxin (EC 1.17.4.1), encoded by acc:BDGL_000013 or acw:A0J50_13785.
- ATP + H+ + dGMP <=> ADP + dGDP in the cytosol. Dgmp Phosphotransferase (EC 2.7.4.12, 2.7.4.8), encoded by acc:BDGL_002637 or abr:ABTJ_p2011.
- ATP + dGDP <=> ADP + dGTP in the cytosol. Dgdp Phosphotransferase (EC 2.7.4.6), encoded by acb:A1S_0498.
- H2O + dGTP <=> Deoxyguanosine + Triphosphate + H+ in the cytosol. dGTP triphosphohydrolase (EC 3.1.5.1), encoded by acc:BDGL_002020.
- H2O + dGTP => PPi + 2 H+ + dGMP in the cytosol. 2'-Deoxyguanosine 5'-triphosphate diphosphohydrolase (EC 3.6.1.-, 3.6.1.19), encoded by cst:CLOST_0588 or abn:AB57_0572.
- dGMP + H2O => Phosphate + Deoxyguanosine in the cytosol. 2'-Deoxyguanosine 5'-monophosphate phosphohydrolase (EC 3.1.3.5), encoded by bana:BARAN1_0251 or acc:BDGL_001902 or nmk:CHR53_23625 or pta:HPL003_13655 or acw:A0J50_07370 or pta:HPL003_15230 or alc:OTEC02_09455 or cyl:AA637_07780 or vma:VAB18032_03575.
- ADP + trdrd <=> H2O + dADP + trdox in the cytosol. 2'-Deoxyadenosine 5'-diphosphate:oxidized-thioredoxin (EC 1.17.4.1), encoded by acc:BDGL_000013 or acw:A0J50_13785.
- ATP + H+ + dAMP <=> ADP + dADP in the cytosol. Atp:Damp Phosphotransferase (EC 2.7.4.11, 2.7.4.3), encoded by alc:OTEC02_13765.
- ATP + dADP <=> ADP + dATP in the cytosol. Dadp Phosphotransferase (EC 2.7.4.6), encoded by acb:A1S_0498.
- Guanine + PRPP => PPi + H+ + GMP in the cytosol. Diphosphate 5-Phospho-Alpha-D-Ribosyltransferase (EC 2.4.2.22, 2.4.2.7, 2.4.2.8), encoded by acc:BDGL_002494 or syf:Synpcc7942_2454 or acd:AOLE_19430.
- H2O + AMP => Adenosine + Phosphate in the cytosol. 5'-Nucleotidase (EC 3.1.3.5), encoded by bana:BARAN1_0251 or acc:BDGL_001902 or nmk:CHR53_23625 or pta:HPL003_13655 or acw:A0J50_07370 or pta:HPL003_15230 or alc:OTEC02_09455 or cyl:AA637_07780 or vma:VAB18032_03575.
- H2O + H+ + Adenosine <=> NH3 + Inosine in the cytosol. Adenosine Deaminase (EC 3.5.4.4), encoded by acd:AOLE_16180.
- H2O + IMP <=> Inosine + Phosphate in the cytosol. 5'-AMP nucleotidase (EC 3.1.3.5, 3.1.3.99), encoded by bana:BARAN1_0251 or acc:BDGL_001902 or nmk:CHR53_23625 or pta:HPL003_13655 or acw:A0J50_07370 or pta:HPL003_15230 or alc:OTEC02_09455 or cyl:AA637_07780 or vma:VAB18032_03575.
- Phosphate + Adenosine <=> Adenine + Ribose 1-phosphate in the cytosol. Purine Nucleoside Phosphorylase (EC 2.4.2.1), encoded by acc:BDGL_003233.
- PRPP + Adenine => PPi + AMP + H+ in the cytosol. ADENPRIBOSYLTRAN-RXN (EC 2.4.2.7, 2.4.2.8), encoded by syf:Synpcc7942_2454 or acd:AOLE_19430.
- H2O + H+ + Adenine <=> NH3 + HYXN in the cytosol. Adenine aminohydrolase (EC 3.5.4.2), encoded by bcn:Bcen_0541 or acc:BDGL_000420.
- HYXN + PRPP => PPi + H+ + IMP in the cytosol. Hypoxanthine Phosphoribosyltransferase (EC 2.4.2.8), encoded by acd:AOLE_19430.
- H2O + NAD + IMP <=> XMP + NADH + H+ in the cytosol. IMP dehydrogenase (EC 1.1.1.205), encoded by mmil:sm9_1399 or cau:Caur_0616 or acc:BDGL_002788.
- ATP + NH3 + XMP => PPi + AMP + 3 H+ + GMP in the cytosol. Gmp Synthetase (EC 6.3.4.1, 6.3.5.2), encoded by lgu:LG3211_3129 or acc:BDGL_003055 or acc:BDGL_001591.
- H2O + ATP + L-Glutamine + XMP => PPi + AMP + L-Glutamate + 3 H+ + GMP in the cytosol. GMP synthase (EC 6.3.5.2), encoded by lgu:LG3211_3129 or acc:BDGL_003055 or acc:BDGL_001591.
- H2O + XMP => Xanthosine + Phosphate in the cytosol. Xanthosine 5'-Phosphate Phosphohydrolase (EC 3.1.3.5), encoded by bana:BARAN1_0251 or acc:BDGL_001902 or nmk:CHR53_23625 or pta:HPL003_13655 or acw:A0J50_07370 or pta:HPL003_15230 or alc:OTEC02_09455 or cyl:AA637_07780 or vma:VAB18032_03575.
- GTP + L-Aspartate + IMP => Adenylosuccinate + Phosphate + GDP + 2 H+ in the cytosol. ADENYLOSUCCINATE-SYNTHASE-RXN (EC 6.3.4.4), encoded by acc:BDGL_000429.
- Adenylosuccinate <=> AMP + Fumarate in the cytosol. 6-N-(1,2-dicarboxyethyl)AMP AMP-lyase (EC 4.3.2.2), encoded by acc:BDGL_001910.
- SAICAR <=> Fumarate + AICAR in the cytosol. 6-N-(1,2-Dicarboxyethyl)Amp Amp-Lyase (EC 4.3.2.2), encoded by acc:BDGL_001910.
- 10-Formyltetrahydrofolate + AICAR <=> FAICAR + Tetrahydrofolate in the cytosol. 10-Formyltetrahydrofolate:5'-phosphoribosyl-5-amino-4- (EC 2.1.2.3), encoded by acc:BDGL_001675.
- 10-Formyltetrahydrofolate + GAR <=> H+ + Tetrahydrofolate + N-Formyl-GAR in the cytosol. Phosphoribosylglycinamide Formyltransferase (EC 2.1.2.2), encoded by acw:A0J50_04340 or acb:A1S_1475.
- H2O + ATP + L-Glutamine + N-Formyl-GAR => 5'-Phosphoribosylformylglycinamidine + ADP + Phosphate + L-Glutamate + H+ in the cytosol. Phosphoribosylformylglycinamidine Synthase (EC 6.3.5.3), encoded by acw:A0J50_04450 or hco:LOKO_01542.
- ATP + 5'-Phosphoribosylformylglycinamidine <=> ADP + Phosphate + H+ + AIR in the cytosol. Phosphoribosylformylglycinamidine Cyclo-Ligase (EC 6.3.3.1), encoded by alc:OTEC02_04520.
- AIR + ATP + H2CO3 => 5-phosphoribosyl-5-carboxyaminoimidazole + ADP + Phosphate + 2 H+ in the cytosol. 5-Amino-1-(5-Phospho-D-Ribosyl)Imidazole:Carbon-Dioxide Ligase (Adp-Forming) (EC 6.3.4.18), encoded by alc:OTEC02_18785.
- FAICAR => H2O + IMP in the cytosol. IMP 1,2-hydrolase (decyclizing) (EC 2.1.2.3, 3.5.4.10), encoded by acc:BDGL_001675.
- HYXN + Ribose 1-phosphate => Phosphate + Inosine in the cytosol. Inosine:Phosphate Alpha-D-Ribosyltransferase (EC 2.4.2.1, 2.4.2.15), encoded by acc:BDGL_003233.
- H2O + NAD + HYXN <=> NADH + H+ + XAN in the cytosol. Hypoxanthine:Nad+ Oxidoreductase (EC 1.17.1.4), encoded by abaa:IX88_15120 or acal:BUM88_13475.
- XAN + PRPP => PPi + H+ + XMP in the cytosol. Xmp:Pyrophosphate Phosphoribosyltransferase (EC 2.4.2.22, 2.4.2.8), encoded by acc:BDGL_002494 or acd:AOLE_19430.
- XAN + Ribose 1-phosphate => Phosphate + Xanthosine in the cytosol. Xanthosine:Orthophosphate Ribosyltransferase (EC 2.4.2.-, 2.4.2.1), encoded by acc:BDGL_003233.
- H2O + NAD + XAN <=> NADH + H+ + Urate in the cytosol. Xanthine Dehydrogenase (EC 1.1.1.204, 1.17.1.4), encoded by abaa:IX88_15120 or acal:BUM88_13475.
- Urate + NADH + O2 + H+ => H2O + NAD + 5-Hydroxyisourate in the cytosol. Urate,Nadh:Oxygen Oxidoreductase (5-Hydroxyisourate Forming) (EC 1.14.13.113), encoded by kgy:EHF36_08190 or lyt:DWG18_13770 or alc:OTEC02_00640.
- 5-Hydroxyisourate + H2O <=> 5-Hydroxy-2-oxo-4-ureido-2,5-dihydro-1H-imidazole-5-carboxylate + H+ in the cytosol. Hydroxyisourate Hydrolase (EC 3.5.2.17), encoded by abab:BJAB0715_02600 or acw:A0J50_00590.
- H+ + 5-Hydroxy-2-oxo-4-ureido-2,5-dihydro-1H-imidazole-5-carboxylate => Allantoin + CO2 in the cytosol. Allantoin Synthetase (EC 4.1.1.-), encoded by acc:BDGL_002820.
- Allantoin <=> (R)-Allantoin in the cytosol. (S)(+)-Allantoin racemase (EC 5.1.99.3), encoded by abaa:IX88_09185.
- Guanine + Ribose 1-phosphate => Phosphate + Guanosine in the cytosol. Purine Nucleoside Phosphorylase (EC 2.4.2.1, 2.4.2.15), encoded by acc:BDGL_003233.
- dAMP + H2O => Deoxyadenosine + Phosphate in the cytosol. 2'-Deoxyadenosine 5'-monophosphate phosphohydrolase (EC 3.1.3.5), encoded by bana:BARAN1_0251 or acc:BDGL_001902 or nmk:CHR53_23625 or pta:HPL003_13655 or acw:A0J50_07370 or pta:HPL003_15230 or alc:OTEC02_09455 or cyl:AA637_07780 or vma:VAB18032_03575.
- H2O + H+ + Deoxyadenosine <=> Deoxyinosine + NH3 in the cytosol. Deoxyadenosine Aminohydrolase (EC 3.5.4.4), encoded by acd:AOLE_16180.
- 5'-Phosphoribosyl-4-carboxy-5-aminoimidazole + ATP + L-Aspartate => SAICAR + ADP + Phosphate + 2 H+ in the cytosol. Phosphoribosylaminoimidazole-Succinocarboxamide Synthetase (EC 6.3.2.6), encoded by acc:BDGL_002893.
- 5-Amino-4-imidazolecarboxyamide + PRPP => AICAR + PPi + H+ in the cytosol. 1-(5'-Phosphoribosyl)-5-Amino-4-Imidazolecarboxamide:Pyrophosphate Phosphoribosyltransferase (EC 2.4.2.7), encoded by syf:Synpcc7942_2454.
- 2',3'-Cyclic GMP + H2O <=> Gp + H+ in the cytosol. 2',3'-Cyclic GMP 3'-nucleotidohydrolase (EC 3.1.4.16), encoded by nmk:CHR53_23625 or ova:OBV_40530 or cyl:AA637_07780.
- H2O + Gp => Phosphate + Guanosine in the cytosol. 3'-nucleotidase (GMP) (EC 3.1.3.6), encoded by nmk:CHR53_23625 or ova:OBV_40530 or cyl:AA637_07780.
- 2',3'-Cyclic AMP + H2O <=> 3'-AMP + H+ in the cytosol. 2',3'-Cyclic AMP 3'-nucleotidohydrolase (EC 3.1.4.16), encoded by nmk:CHR53_23625 or ova:OBV_40530 or cyl:AA637_07780.
- H2O + 3'-AMP => Phosphate + Adenosine in the cytosol. 3'-Adenosine monophosphate phosphohydrolase (EC 3.1.3.6), encoded by nmk:CHR53_23625 or ova:OBV_40530 or cyl:AA637_07780.
- H2O + H+ + Guanine => NH3 + XAN in the cytosol. Guanine Deaminase (EC 3.5.4.3), encoded by acc:BDGL_002420.
- ATP + APS <=> ADP + 3-phosphoadenylylsulfate + H+ in the cytosol. Adenylylsulfate Kinase (EC 2.7.1.25), encoded by alus:STSP2_00020 or sno:Snov_3279 or star:G3545_22785 or nio:NITINOP_1277.
- ATP + AMP + H+ <=> 2 ADP in the cytosol. Adenylokinase (EC 2.7.4.3), encoded by alc:OTEC02_13765.
- ADPribose + H2O => AMP + 2 H+ + ribose-5-phosphate in the cytosol. Adp-Ribose Pyrophosphatase (EC 3.6.1.-, 3.6.1.13, 3.6.1.21), encoded by acc:BDGL_003161.
- H2O + L-Glutamine + PRPP => PPi + L-Glutamate + H+ + 5-Phosphoribosylamine in the cytosol. Glutamine Ribosylpyrophosphate 5-Phosphate Amidotransferase (EC 2.4.2.14), encoded by alc:OTEC02_06010.
- 5-Phosphoribosylamine + ATP + Glycine => ADP + Phosphate + H+ + GAR in the cytosol. Phosphoribosylglycinamide Synthetase (EC 6.3.4.13), encoded by alc:OTEC02_06390.
- ATP + IDP <=> ADP + ITP in the cytosol. ATP:IDP phosphotransferase (EC 2.7.4.6), encoded by acb:A1S_0498.
- H2O + ITP => IMP + PPi + 2 H+ in the cytosol. Inosine 5'-triphosphate pyrophosphohydrolase (EC 3.6.1.-, 3.6.1.19, 3.6.1.8), encoded by psyg:AK825_00690 or cst:CLOST_0588 or abn:AB57_0572 or hco:LOKO_01610.
- =>. ATP:ADP phosphatransferase, encoded by acb:A1S_0498. Closed in the default model.
- ATP + GDP <=> ADP + GTP in the cytosol. Gdp Phosphotransferase (EC 2.7.4.6), encoded by acb:A1S_0498.
- dIDP + ATP <=> dITP + ADP in the cytosol. Atp:Didp Phosphotransferase (EC 2.7.4.6), encoded by acb:A1S_0498.
- dITP + H2O => dIMP + PPi + 2 H+ in the cytosol. 2'-Deoxyinosine-5'-triphosphate pyrophosphohydrolase (EC 3.6.1.-, 3.6.1.19), encoded by cst:CLOST_0588 or abn:AB57_0572.
- 5'-Phosphoribosyl-4-carboxy-5-aminoimidazole => H+ + 5-phosphoribosyl-5-carboxyaminoimidazole in the cytosol. 5-carboxyamino-1-(5-phospho-D-ribosyl)imidazole carboxymutase (EC 5.4.99.18), encoded by abm:ABSDF3659.
- XppppX + H2O => H+ + XMP + XTP in the cytosol. P1,P4-Bis(5'-nucleosyl)-tetraphosphate nucleotidohydrolase (EC 3.6.1.17), encoded by pog:Pogu_2686.
- XTP + H2O => PPi + 2 H+ + XMP in the cytosol. XTP pyrophosphohydrolase (EC 3.6.1.-, 3.6.1.19, 3.6.1.66), encoded by cst:CLOST_0588 or abn:AB57_0572.
- GppppG + H2O => GTP + H+ + GMP in the cytosol. Bis(5'-Nucleosyl)-Tetraphosphatase (Asymmetrical) (EC 3.6.1.17), encoded by pog:Pogu_2686.

Genes: acc:BDGL_002020, abab:BJAB0715_02600, acw:A0J50_00590, psyg:AK825_00690, masw:AM586_11890, xau:Xaut_4589, shd:SUTH_00835, gps:C427_1952, abaz:P795_11400, hco:LOKO_01610, aft:BBF96_01750, cst:CLOST_0588, abn:AB57_0572, mmil:sm9_1399, cau:Caur_0616, acc:BDGL_002788, acw:A0J50_02455, let:O77CONTIG1_02215, rpon:G3256_03585, pser:ABRG53_0928, oac:Oscil6304_3613, fpf:DCC35_19885, sulr:B649_05835, bof:FQV39_14950, arp:NIES39_E02730, dfe:Dfer_0962, mic:Mic7113_3895, sok:D0B54_20820, lbo:LBWT_16550, oxy:HCG48_15465, rhl:LPU83_pLPU83d0820, rrs:RoseRS_2694, lfs:HFV01_24045, pser:ABRG53_0221, meso:BSQ44_06400, acw:A0J50_09360, ter:Tery_3412, cef:CE0265, tgg:A3K92_00450, acw:A0J50_04340, acb:A1S_1475, acc:BDGL_003486, acc:BDGL_002640, acc:BDGL_002819, arm:ART_2278, met:M446_5479, acb:A1S_1000, ckl:CKL_1795, alus:STSP2_00020, mtea:DK419_27425, sno:Snov_3279, tpty:NCTC11468_00916, star:G3545_22785, nio:NITINOP_1277, acw:A0J50_12430, acc:BDGL_000013, acw:A0J50_13785, lgu:LG3211_3129, acc:BDGL_003055, acc:BDGL_001591, tos:Theos_0154, pog:Pogu_2686, acc:BDGL_002494, acd:AOLE_19430, syf:Synpcc7942_2454, kgy:EHF36_08190, lyt:DWG18_13770, alc:OTEC02_00640, acd:AOLE_00600, acw:A0J50_04450, hco:LOKO_01542, acc:BDGL_002820, bana:BARAN1_0251, acc:BDGL_001902, nmk:CHR53_23625, pta:HPL003_13655, acw:A0J50_07370, pta:HPL003_15230, alc:OTEC02_09455, cyl:AA637_07780, vma:VAB18032_03575, alc:OTEC02_06390, acc:BDGL_002893, tid:Thein_0147, acc:BDGL_003514, tav:G4V39_10830, acd:AOLE_16180, alc:OTEC02_18785, ova:OBV_40530, acc:BDGL_000429, acc:BDGL_002420, acc:BDGL_001675, alc:OTEC02_13765, aba:Acid345_4744, acw:A0J50_16255, put:PT7_3060, ccoh:SAMEA4530647_0482, acc:BDGL_003161, teq:TEQUI_0172, alc:OTEC02_06010, abaa:IX88_09185, bcn:Bcen_0541, acc:BDGL_000420, acc:BDGL_002825, alc:OTEC02_04520, acc:BDGL_002637, abr:ABTJ_p2011, acc:BDGL_003233, acb:A1S_0498, abaa:IX88_15120, acal:BUM88_13475, abm:ABSDF3659, acc:BDGL_001910